Cell Envelope Biosynthesis in Johnevansia muelleri (SeqCode)
Subsystem of KBase model GCF_000953435.1, a genome-scale metabolic model of Johnevansia muelleri (SeqCode). It holds 4 reactions.
The model file names no subsystems; reactions are grouped by the subsystem or pathway that their identifiers have in BiGG, VMH, KEGG or MetaCyc, so a group may be only a fragment of its pathway.

1. fatty-acid-CoA thioesterase (tetradecenoate)
   H2O + Tetradecenoyl-CoA → CoA + 2 H+ + tetradecenoate  (cytosol)

2. acyl-[acyl-carrier-protein] synthetase  (n-C14:1), EC 6.2.1.20
   ATP + ACP + tetradecenoate → PPi + AMP + 2 H+ + Tetradecenoyl-ACP  (cytosol)

3. fatty-acyl-ACP hydrolase, EC 3.1.2.14
   ACP + tetradecenoate → H2O + Tetradecenoyl-ACP  (cytosol)

4. fatty-acid-CoA thioesterase (octadecenoate)
   H2O + Octadecenoyl-CoA → CoA + 2 H+ + octadecenoate  (cytosol)